# Inositol phosphate metabolism - Cyanidioschyzon merolae
KEGG pathway cme00562
Organism: Cyanidioschyzon merolae (Eukaryotes > Plants > Red algae > Bangiophyceae)
The steps and any description are KEGG's general ones. This genome's genes are matched to them by orthology.
Class: Metabolism > Carbohydrate metabolism

[Inositol phosphate metabolism, PI=> PIP2 => Ins(1,4,5)P3 => Ins(1,3,4,5)P4 (module M00130, partly present)]
1) 1-Phosphatidyl-D-myo-inositol => 1-Phosphatidyl-1D-myo-inositol 4-phosphate. ATP + 1-Phosphatidyl-D-myo-inositol <=> ADP + 1-Phosphatidyl-1D-myo-inositol 4-phosphate (R03361, EC 2.7.1.67). Catalysed by phosphatidylinositol 4-kinase B: CYME_CMS267C, CYME_CMI125C.
2) 1-Phosphatidyl-1D-myo-inositol 4-phosphate => 1-Phosphatidyl-D-myo-inositol 4,5-bisphosphate. ATP + 1-Phosphatidyl-1D-myo-inositol 4-phosphate <=> ADP + 1-Phosphatidyl-D-myo-inositol 4,5-bisphosphate (R03469, EC 2.7.1.68). Catalysed by 1-phosphatidylinositol-4-phosphate 5-kinase: CYME_CMN333C, CYME_CME153C.
3) 1-Phosphatidyl-D-myo-inositol 4,5-bisphosphate => D-myo-Inositol 1,4,5-trisphosphate. Reaction R03435. No gene is listed for this step.
4) D-myo-Inositol 1,4,5-trisphosphate => 1D-myo-Inositol 1,3,4,5-tetrakisphosphate. Reaction R03433. No gene is listed for this step.

[Further reactions]
  1D-myo-Inositol 3-phosphate => myo-Inositol. 1D-myo-Inositol 3-phosphate + H2O <=> myo-Inositol + Orthophosphate (R01187, EC 3.1.3.25). Catalysed by myo-inositol-1(or 4)-monophosphatase: CYME_CMQ201C, CYME_CMH255C; inositol-phosphate phosphatase / L-galactose 1-phosphate phosphatase / histidinol-phosphatase: CYME_CMH095C.
  Inositol 1-phosphate => myo-Inositol. Inositol 1-phosphate + H2O <=> myo-Inositol + Orthophosphate (R01185, EC 3.1.3.25). Catalysed by myo-inositol-1(or 4)-monophosphatase: CYME_CMQ201C, CYME_CMH255C; inositol-phosphate phosphatase / L-galactose 1-phosphate phosphatase / histidinol-phosphatase: CYME_CMH095C.
  myo-Inositol <=> 2,4,6/3,5-Pentahydroxycyclohexanone. myo-Inositol + NAD+ <=> 2,4,6/3,5-Pentahydroxycyclohexanone + NADH + H+ (R01183, EC 1.1.1.18). Catalysed by myo-inositol 2-dehydrogenase / D-chiro-inositol 1-dehydrogenase: CYME_CMF086C, CYME_CMR475C.
  Glycerone phosphate => D-Glyceraldehyde 3-phosphate. D-Glyceraldehyde 3-phosphate <=> Glycerone phosphate (R01015, EC 5.3.1.1). Catalysed by triosephosphate isomerase (TIM): CYME_CMQ172C.
  myo-Inositol => 1-Phosphatidyl-D-myo-inositol. CDP-diacylglycerol + myo-Inositol <=> CMP + 1-Phosphatidyl-D-myo-inositol (R01802, EC 2.7.8.11). Catalysed by CDP-diacylglycerol--inositol 3-phosphatidyltransferase: CYME_CMM125C.
  1-Phosphatidyl-D-myo-inositol 4,5-bisphosphate => 1-Phosphatidyl-1D-myo-inositol 4-phosphate. 1-Phosphatidyl-D-myo-inositol 4,5-bisphosphate + H2O <=> 1-Phosphatidyl-1D-myo-inositol 4-phosphate + Orthophosphate (R04404, EC 3.1.3.36). Catalysed by inositol polyphosphate 5-phosphatase INPP5B/F: CYME_CMD080C.
  Phosphatidylinositol-3,4,5-trisphosphate => 1-Phosphatidyl-1D-myo-inositol 3,4-bisphosphate. Phosphatidylinositol-3,4,5-trisphosphate + H2O <=> 1-Phosphatidyl-1D-myo-inositol 3,4-bisphosphate + Orthophosphate (R09827, EC 3.1.3.36). Catalysed by inositol polyphosphate 5-phosphatase INPP5B/F: CYME_CMD080C.
  1-Phosphatidyl-1D-myo-inositol 4-phosphate => 1-Phosphatidyl-D-myo-inositol. 1-Phosphatidyl-1D-myo-inositol 4-phosphate + H2O <=> 1-Phosphatidyl-D-myo-inositol + Orthophosphate (R11680, EC 3.1.3.-). Catalysed by phosphatidylinositol 4-phosphatase: CYME_CMB156C; phosphatidylinositol 4-phosphatase: CYME_CMI276C.
  myo-Inositol 4-phosphate => myo-Inositol. myo-Inositol 4-phosphate + H2O <=> myo-Inositol + Orthophosphate (R01186, EC 3.1.3.25). Catalysed by myo-inositol-1(or 4)-monophosphatase: CYME_CMQ201C, CYME_CMH255C; inositol-phosphate phosphatase / L-galactose 1-phosphate phosphatase / histidinol-phosphatase: CYME_CMH095C.
  D-Glucose 6-phosphate <=> 1D-myo-Inositol 3-phosphate (R07324, EC 5.5.1.4). Catalysed by myo-inositol-1-phosphate synthase: CYME_CMR036C, CYME_CMP190C.
  1D-chiro-Inositol <=> 1-Keto-D-chiro-inositol. 1D-chiro-Inositol + NAD+ <=> 1-Keto-D-chiro-inositol + NADH + H+ (R09951, EC 1.1.1.369). Catalysed by myo-inositol 2-dehydrogenase / D-chiro-inositol 1-dehydrogenase: CYME_CMF086C, CYME_CMR475C.
